Organism: Penicillium antarcticum. Proteins placed by automatic annotation (unreviewed entries).

Member: trimethyllysine dioxygenase (EC 1.14.11.8). Genes: PENANT_c014G06062 (A0A1V6Q5H1)
  N(6),N(6),N(6)-trimethyl-L-lysine + 2-oxoglutarate + O2 = (3S)-3-hydroxy-N(6),N(6),N(6)-trimethyl-L-lysine + succinate + CO2 [RHEA:14181]

Pathway: carnitine biosynthesis (amine and polyamine biosynthesis) in Penicillium antarcticum.
